A KEGG organism pathway
Organism: Staphylococcus casei (Prokaryotes > Bacteria > Bacilli > Staphylococcus)
Derived from the reference map by orthology, which does not show that the pathway is active here.

Genes:
eno (QMO72_10395): phosphopyruvate hydratase [K01689; EC 4.2.1.11]
pnp (QMO72_08245): polyribonucleotide nucleotidyltransferase [K00962; EC 2.7.7.8]
rnr (QMO72_10375): ribonuclease R [K12573; EC 3.1.13.1]
QMO72_04240: DEAD/DEAH box helicase [K05592; EC 5.6.2.7]
QMO72_07125: ATP-dependent DNA helicase RecQ [K03654; EC 5.6.2.4]
recQ (QMO72_10710): DNA helicase RecQ [K03654; EC 5.6.2.4]
rho (QMO72_04045): transcription termination factor Rho [K03628]
rny (QMO72_08185): ribonuclease Y [K18682; EC 3.1.-.-]
QMO72_08240: ribonuclease J [K12574; EC 3.1.-.-]
QMO72_09185: RNase J family beta-CASP ribonuclease [K12574; EC 3.1.-.-]
pfkA (QMO72_06070): 6-phosphofructokinase [K00850; EC 2.7.1.11]
dnaK (QMO72_06665): molecular chaperone DnaK [K04043]
groL (QMO72_04490): chaperonin GroEL [K04077; EC 5.6.1.7]
hfq (QMO72_08085): RNA chaperone Hfq [K03666]

The pathway described above: RNA degradation - Staphylococcus casei
KEGG pathway scaq03018
Class: Genetic Information Processing > Folding, sorting and degradation

The correct processing, quality control and turnover of cellular RNA molecules are critical to many aspects in the expression of genetic information. In eukaryotes, two major pathways of mRNA decay exist and both pathways are initiated by poly(A) shortening of the mRNA. In the 5' to 3' pathway, this is followed by decapping which then permits the 5' to 3' exonucleolytic degradation of transcripts. In the 3' to 5' pathway, the exosome, a large multisubunit complex, plays a key role. The exosome exists in archaeal cells, too. In bacteria, endoribonuclease E, a key enzyme involved in RNA decay and processing, organizes a protein complex called degradosome. RNase E or R interacts with the phosphate-dependent exoribonuclease polynucleotide phosphorylase, DEAD-box helicases, and additional factors in the RNA-degrading complex.
